Glycerol degradation via glycerol kinase pathway in Pseudarthrobacter siccitolerans

Class: Polyol metabolism. Proteins placed by automatic annotation (unreviewed entries).

Sub-pathway: sn-glycerol 3-phosphate from glycerol
Step 1 of 1: glycerol kinase (EC 2.7.1.30). Genes: glpK (ARTSIC4J27_1964, A0A024H2N1)
  glycerol + ATP = sn-glycerol 3-phosphate + ADP + H(+) [RHEA:21644]
